Hydrogen sulfide biosynthesis in Halovulum marinum

Class: Sulfur metabolism. Proteins placed by automatic annotation (unreviewed entries).

Sub-pathway: sulfite from sulfate
Step 1 of 3: sulfate adenylyltransferase (EC 2.7.7.4); adenylyl-sulfate kinase (EC 2.7.1.25). Genes: cysC (GE300_13690, A0A6L5Z264)
  sulfate + ATP + H(+) = adenosine 5'-phosphosulfate + diphosphate [RHEA:18133]
  adenosine 5'-phosphosulfate + ATP = 3'-phosphoadenylyl sulfate + ADP + H(+) [RHEA:24152]
